Folate Metabolism in Lentzea albida DSM 44437
Subsystem of EMBL GEMs Lentzea albida DSM 44437, a genome-scale metabolic model of Lentzea albida DSM 44437. It holds 16 reactions and 18 genes.
The model file names no subsystems; reactions are grouped by the subsystem or pathway that their identifiers have in BiGG, VMH, KEGG or MetaCyc, so a group may be only a fragment of its pathway.

reaction | equation | compartment | EC | gene rule | PMID
Glycolaldehyde dehydrogenase | Glycolaldehyde + H2O + NAD+ -> Glycolate + 2 H+ + NADH | cytosol | 1.2.1.21 | WP_089914820.1 or WP_089920272.1 or WP_089925814.1 or WP_089927792.1 or WP_089928137.1 | -
2-amino-4-hydroxy-6-hydroxymethyldihydropteridine diphosphokinase | ATP + 2 Amino 4 hydroxy 6 hydroxymethyl 7 8 dihydropteridine -> AMP + H+ + 2 Amino 4 hydroxy 6 hydroxymethyl 7 8 dihydropteridine diphosphate | cytosol | - | WP_089908295.1 | -
Dihydropteroate synthase | 4-Aminobenzoate + 2 Amino 4 hydroxy 6 hydroxymethyl 7 8 dihydropteridine diphosphate -> Dihydropteroate + Diphosphate | cytosol | 2.5.1.15 | WP_089908293.1 or WP_089922054.1 | -
Dihydrofolate reductase | 7,8-Dihydrofolate + NADP+ <-> NADPH + Folate | cytosol | - | - | -
Folate reductase | NADPH + Folate -> 7,8-Dihydrofolate + NADP+ | cytosol | 1.5.1.3 | WP_089926114.1 | -
Aminomethyltransferase | 5-Formyltetrahydrofolate + H+ -> H2O + 5,10-Methenyltetrahydrofolate | cytosol | 2.1.2.10 | WP_089917094.1 | -
Methenyltetrahydrofolate cyclohydrolase | H2O + 5,10-Methenyltetrahydrofolate <-> 10-Formyltetrahydrofolate + H+ | cytosol | 3.5.4.9 | WP_089915006.1 or WP_089924419.1 | -
Formyltetrahydrofolate deformylase | 10-Formyltetrahydrofolate + H2O -> Formate + H+ + 5,6,7,8-Tetrahydrofolate | cytosol | 3.5.1.10 | WP_089918955.1 or WP_089921461.1 | -
Glycine Cleavage System | Glycine + NAD+ + 5,6,7,8-Tetrahydrofolate -> CO2 + 5,10-Methylenetetrahydrofolate + NADH + Ammonium | cytosol | 2.1.2.10 | WP_089913878.1 | -
Methylenetetrahydrofolate dehydrogenase (NADP) | 5,10-Methylenetetrahydrofolate + NADP+ <-> 5,10-Methenyltetrahydrofolate + NADPH | cytosol | 1.5.1.5 | WP_089915006.1 or WP_089924419.1 | -
Tetrahydrofolate aminomethyltransferase | H2O + 5,10-Methenyltetrahydrofolate -> 5-Formyltetrahydrofolate + H+ | cytosol | 2.1.2.10 | - | -
5 formethyltetrahydrofolate cyclo ligase | 5-Formyltetrahydrofolate + ATP -> ADP + 5,10-Methenyltetrahydrofolate + Phosphate | cytosol | 6.3.3.2 | WP_089909164.1 | -
Methylenetetrahydrofolate dehydrogenase  NAD | 5,10-Methylenetetrahydrofolate + NAD+ -> 5,10-Methenyltetrahydrofolate + NADH | cytosol | 1.5.1.15 | WP_089915006.1 or WP_089924419.1 | -
5,10-methylenetetrahydrofolate reductase (NADH) | 2 H+ + 5,10-Methylenetetrahydrofolate + NADH -> 5-Methyltetrahydrofolate + NAD+ | cytosol | 1.5.1.20 | WP_089924350.1 | -
5,10-methylenetetrahydrofolate reductase (NADH) | H+ + 5,10-Methylenetetrahydrofolate + NADH -> 5-Methyltetrahydrofolate + NAD+ | cytosol | 1.5.1.20 | WP_089924350.1 | -
5 10 methylenetetrahydrofolatereductase  NADPH | 2 H+ + 5,10-Methylenetetrahydrofolate + NADPH -> 5-Methyltetrahydrofolate + NADP+ | cytosol | 1.5.1.20 | WP_089922934.1 or WP_089924350.1 | -